Osmoregulated periplasmic glucan (OPG) biosynthesis in Sphingomonas ginsenosidivorax

Class: Glycan metabolism. Proteins placed by automatic annotation (unreviewed entries).

Other members. Genes: FSB78_12975 (A0A5C6UGD2)
